ecModel (Yeast-Species-GEMs, ec_Saccharomyces_eubayanus_GEM): Glycolysis
Organism: Saccharomyces eubayanus
133 reactions and 50 genes.

1. 3-methyl-2-oxobutanoate decarboxylase, EC 4.1.1.-, 4.1.1.1, 4.1.1.43, 4.1.1.74
   3-methyl-2-oxobutanoate + H+ → CO2 + isobutyraldehyde  (cytoplasm)
   Genes: A0A0L8RLH3_SACEU or A0A0L8RJ93_SACEU or A0A0L8RJ93_SACEU or A0A0L8RJ93_SACEU

2. aldehyde dehydrogenase (isobutyl alcohol, NADP), EC 1.1.1.2
   H+ + isobutyraldehyde + NADPH → isobutanol + NADP(+)  (cytoplasm)
   Genes: A0A0L8RDZ0_SACEU

3. aldehyde dehydrogenase (acetaldehyde, NADP), EC 1.2.1.4
   acetaldehyde + H2O + NADP(+) → acetate + 2 H+ + NADPH  (cytoplasm)
   Genes: A0A0L8R9Z8_SACEU or A0A0L8RBL6_SACEU or A0A0L8RKK9_SACEU

4. acetyl-CoA synthetase (arm)
   acetate + ATP + CoA → pmet_r_0112  (cytoplasm)
   Genes: A0A0L8RQA0_SACEU or A0A0L8RF76_SACEU

5. acetyl-CoA synthetase (No1)
   pmet_r_0112 + 4.1708e-06 prot_A0A0L8RQA0 → acetyl-CoA + AMP + diphosphate  (cytoplasm)
   Genes: A0A0L8RQA0_SACEU

6. acetyl-CoA synthetase (No2)
   pmet_r_0112 + 4.1708e-06 prot_A0A0L8RF76 → acetyl-CoA + AMP + diphosphate  (cytoplasm)
   Genes: A0A0L8RF76_SACEU

7. aldehyde dehydrogenase (indole-3-acetaldehyde, NADP), EC 1.2.1.4
   H2O + indol-3-ylacetaldehyde + NADP(+) → 2 H+ + indole-3-acetate + NADPH  (cytoplasm)
   Genes: A0A0L8R9Z8_SACEU or A0A0L8RBL6_SACEU or A0A0L8RKK9_SACEU

8. aldehyde dehydrogenase (isobutyl alcohol, NAD) (arm)
   H+ + isobutyraldehyde + NADH → pmet_r_0182  (cytoplasm)
   Genes: A0A0L8RHR5_SACEU or A0A0L8RL32_SACEU or A0A0L8RHR5_SACEU or A0A0L8RMS4_SACEU or A0A0L8RDA2_SACEU

9. aldehyde dehydrogenase (isobutyl alcohol, NAD) (No1)
   8.0515e-06 prot_A0A0L8RHR5 + pmet_r_0182 → isobutanol + NAD  (cytoplasm)
   Genes: A0A0L8RHR5_SACEU

10. aldehyde dehydrogenase (isobutyl alcohol, NAD) (No2)
   8.0515e-06 prot_A0A0L8RL32 + pmet_r_0182 → isobutanol + NAD  (cytoplasm)
   Genes: A0A0L8RL32_SACEU

11. aldehyde dehydrogenase (isobutyl alcohol, NAD) (No3)
   8.0515e-06 prot_A0A0L8RMS4 + pmet_r_0182 → isobutanol + NAD  (cytoplasm)
   Genes: A0A0L8RHR5_SACEU

12. aldehyde dehydrogenase (isobutyl alcohol, NAD) (No4)
   8.0515e-06 prot_A0A0L8RDA2 + pmet_r_0182 → isobutanol + NAD  (cytoplasm)
   Genes: A0A0L8RMS4_SACEU

13. 3-methyl-2-oxopentanoate decarboxylase, EC 4.1.1.-, 4.1.1.1, 4.1.1.43, 4.1.1.74
   (S)-3-methyl-2-oxopentanoate + H+ → 2-methylbutanal + CO2  (cytoplasm)
   Genes: A0A0L8RLH3_SACEU or A0A0L8RJ93_SACEU or A0A0L8RJ93_SACEU or A0A0L8RJ93_SACEU

14. aldehyde dehydrogenase (2-methylbutanol, NADP), EC 1.1.1.-, 1.1.1.2
   2-methylbutanal + H+ + NADPH → 2-methylbutanol + NADP(+)  (cytoplasm)
   Genes: A0A0L8RBP2_SACEU or Saccharomyces_eubayanus@Seq_3527 or A0A0L8RDZ0_SACEU

15. aldehyde dehydrogenase (2-methylbutanol, NAD) (arm)
   2-methylbutanal + H+ + NADH → pmet_r_0166  (cytoplasm)
   Genes: A0A0L8RHR5_SACEU or A0A0L8RL32_SACEU or A0A0L8RHR5_SACEU or A0A0L8RMS4_SACEU or A0A0L8RDA2_SACEU

16. aldehyde dehydrogenase (2-methylbutanol, NAD) (No1)
   pmet_r_0166 + 8.0515e-06 prot_A0A0L8RHR5 → 2-methylbutanol + NAD  (cytoplasm)
   Genes: A0A0L8RHR5_SACEU

17. aldehyde dehydrogenase (2-methylbutanol, NAD) (No2)
   pmet_r_0166 + 8.0515e-06 prot_A0A0L8RL32 → 2-methylbutanol + NAD  (cytoplasm)
   Genes: A0A0L8RL32_SACEU

18. aldehyde dehydrogenase (2-methylbutanol, NAD) (No3)
   pmet_r_0166 + 8.0515e-06 prot_A0A0L8RMS4 → 2-methylbutanol + NAD  (cytoplasm)
   Genes: A0A0L8RHR5_SACEU

19. aldehyde dehydrogenase (2-methylbutanol, NAD) (No4)
   pmet_r_0166 + 8.0515e-06 prot_A0A0L8RDA2 → 2-methylbutanol + NAD  (cytoplasm)
   Genes: A0A0L8RMS4_SACEU

20. 4-methyl-2-oxopentanoate decarboxylase, EC 4.1.1.-
   4-methyl-2-oxopentanoate + H+ → 3-methylbutanal + CO2  (cytoplasm)
   Genes: A0A0L8RLH3_SACEU or A0A0L8RJ93_SACEU or A0A0L8RJ93_SACEU or A0A0L8RJ93_SACEU

21. aldehyde dehydrogenase (isoamyl alcohol, NADP), EC 1.1.1.2
   3-methylbutanal + H+ + NADPH → isoamylol + NADP(+)  (cytoplasm)
   Genes: A0A0L8RDZ0_SACEU

22. aldehyde dehydrogenase (isoamyl alcohol, NAD) (arm)
   3-methylbutanal + H+ + NADH → pmet_r_0179  (cytoplasm)
   Genes: A0A0L8RHR5_SACEU or A0A0L8RL32_SACEU or A0A0L8RHR5_SACEU or A0A0L8RMS4_SACEU or A0A0L8RDA2_SACEU

23. aldehyde dehydrogenase (isoamyl alcohol, NAD) (No1)
   8.0515e-06 prot_A0A0L8RHR5 + pmet_r_0179 → isoamylol + NAD  (cytoplasm)
   Genes: A0A0L8RHR5_SACEU

24. aldehyde dehydrogenase (isoamyl alcohol, NAD) (No2)
   8.0515e-06 prot_A0A0L8RL32 + pmet_r_0179 → isoamylol + NAD  (cytoplasm)
   Genes: A0A0L8RL32_SACEU

25. aldehyde dehydrogenase (isoamyl alcohol, NAD) (No3)
   8.0515e-06 prot_A0A0L8RMS4 + pmet_r_0179 → isoamylol + NAD  (cytoplasm)
   Genes: A0A0L8RHR5_SACEU

26. aldehyde dehydrogenase (isoamyl alcohol, NAD) (No4)
   8.0515e-06 prot_A0A0L8RDA2 + pmet_r_0179 → isoamylol + NAD  (cytoplasm)
   Genes: A0A0L8RMS4_SACEU

27. mitochondrial alcohol dehydrogenase, EC 1.1.1.1
   acetaldehyde + H+ + NADH → ethanol + NAD  (mitochondrion)
   Genes: A0A0L8RHR5_SACEU or A0A0L8RHR5_SACEU or A0A0L8RMS4_SACEU or A0A0L8RDA2_SACEU or A0A0L8RKY0_SACEU

28. aldehyde dehydrogenase (2-methylbutanol, NAD), EC 1.1.1.1
   2-methylbutanal + H+ + NADH → 2-methylbutanol + NAD  (mitochondrion)
   Genes: A0A0L8RHR5_SACEU or A0A0L8RHR5_SACEU or A0A0L8RMS4_SACEU or A0A0L8RDA2_SACEU or A0A0L8RKY0_SACEU

29. aldehyde dehydrogenase (2-phenylethanol, NAD), EC 1.1.1.1
   H+ + NADH + phenylacetaldehyde → 2-phenylethanol + NAD  (mitochondrion)
   Genes: A0A0L8RHR5_SACEU or A0A0L8RHR5_SACEU or A0A0L8RMS4_SACEU or A0A0L8RDA2_SACEU or A0A0L8RKY0_SACEU

30. aldehyde dehydrogenase (2-phenylethanol, NADP), EC 1.1.1.2
   H+ + NADPH + phenylacetaldehyde → 2-phenylethanol + NADP(+)  (cytoplasm)
   Genes: A0A0L8RDZ0_SACEU

31. aldehyde dehydrogenase (3-aminopropanal, NAD), EC 1.2.1.3
   3-aminopropanal + H2O + NAD → beta-alanine + 2 H+ + NADH  (cytoplasm)
   Genes: A0A0L8RDC9_SACEU or A0A0L8RDI5_SACEU

32. aldehyde dehydrogenase (acetylaldehyde, NAD), EC 1.2.1.5
   acetaldehyde + H2O + NAD → acetate + 2 H+ + NADH  (mitochondrion)
   Genes: A0A0L8R9Z8_SACEU or A0A0L8RBL6_SACEU or A0A0L8RKK9_SACEU

33. acetyl-CoA synthetase (arm)
   acetate + ATP + CoA → pmet_r_0113  (mitochondrion)
   Genes: A0A0L8RQA0_SACEU or A0A0L8RF76_SACEU

34. acetyl-CoA synthetase (No1)
   4.1708e-06 prot_A0A0L8RQA0 [cytoplasm] + pmet_r_0113 [mitochondrion] → acetyl-CoA [mitochondrion] + AMP [mitochondrion] + diphosphate [mitochondrion]
   Genes: A0A0L8RQA0_SACEU

35. acetyl-CoA synthetase (No2)
   4.1708e-06 prot_A0A0L8RF76 [cytoplasm] + pmet_r_0113 [mitochondrion] → acetyl-CoA [mitochondrion] + AMP [mitochondrion] + diphosphate [mitochondrion]
   Genes: A0A0L8RF76_SACEU

36. aldehyde dehydrogenase (acetylaldehyde, NADP), EC 1.2.1.5
   acetaldehyde + H2O + NADP(+) → acetate + 2 H+ + NADPH  (mitochondrion)
   Genes: A0A0L8R9Z8_SACEU or A0A0L8RBL6_SACEU or A0A0L8RKK9_SACEU

37. aldehyde dehydrogenase (indole-3-acetaldehyde, NAD), EC 1.2.1.5
   H2O + indol-3-ylacetaldehyde + NAD → 2 H+ + indole-3-acetate + NADH  (mitochondrion)
   Genes: A0A0L8R9Z8_SACEU or A0A0L8RBL6_SACEU or A0A0L8RKK9_SACEU

38. aldehyde dehydrogenase (indole-3-acetaldehyde, NADP), EC 1.2.1.5
   H2O + indol-3-ylacetaldehyde + NADP(+) → 2 H+ + indole-3-acetate + NADPH  (mitochondrion)
   Genes: A0A0L8R9Z8_SACEU or A0A0L8RBL6_SACEU or A0A0L8RKK9_SACEU

39. aldehyde dehydrogenase (isoamyl alcohol, NAD), EC 1.1.1.1
   3-methylbutanal + H+ + NADH → isoamylol + NAD  (mitochondrion)
   Genes: A0A0L8RHR5_SACEU or A0A0L8RHR5_SACEU or A0A0L8RMS4_SACEU or A0A0L8RDA2_SACEU or A0A0L8RKY0_SACEU

40. aldehyde dehydrogenase (isobutyl alcohol, NAD), EC 1.1.1.1
   H+ + isobutyraldehyde + NADH → isobutanol + NAD  (mitochondrion)
   Genes: A0A0L8RHR5_SACEU or A0A0L8RHR5_SACEU or A0A0L8RMS4_SACEU or A0A0L8RDA2_SACEU or A0A0L8RKY0_SACEU

41. aldehyde dehydrogenase (phenylacetaldehyde, NAD), EC 1.2.1.3
   H2O + NAD + phenylacetaldehyde → 2 H+ + NADH + phenylacetic acid  (cytoplasm)
   Genes: A0A0L8RDI5_SACEU

42. aldehyde dehydrogenase (tryptophol, NAD), EC 1.1.1.1
   H+ + indol-3-ylacetaldehyde + NADH → NAD + tryptophol  (mitochondrion)
   Genes: A0A0L8RHR5_SACEU or A0A0L8RHR5_SACEU or A0A0L8RMS4_SACEU or A0A0L8RDA2_SACEU or A0A0L8RKY0_SACEU

43. Aminobutyraldehyde dehydrogenase, EC 1.2.1.5
   4-aminobutanal + H2O + NAD → gamma-aminobutyrate + 2 H+ + NADH  (mitochondrion)
   Genes: A0A0L8R9Z8_SACEU or A0A0L8RBL6_SACEU or A0A0L8RKK9_SACEU

44. indole-3-pyruvate decarboxylase, EC 4.1.1.-, 4.1.1.1, 4.1.1.43, 4.1.1.74
   H+ + indole-3-pyruvate → CO2 + indol-3-ylacetaldehyde  (cytoplasm)
   Genes: A0A0L8RLH3_SACEU or A0A0L8RJ93_SACEU or A0A0L8RJ93_SACEU or A0A0L8RJ93_SACEU

45. aldehyde dehydrogenase (tryptophol, NAD) (arm)
   H+ + indol-3-ylacetaldehyde + NADH → pmet_r_0186  (cytoplasm)
   Genes: A0A0L8RHR5_SACEU or A0A0L8RL32_SACEU or A0A0L8RHR5_SACEU or A0A0L8RMS4_SACEU or A0A0L8RDA2_SACEU

46. aldehyde dehydrogenase (tryptophol, NAD) (No1)
   8.0515e-06 prot_A0A0L8RHR5 + pmet_r_0186 → NAD + tryptophol  (cytoplasm)
   Genes: A0A0L8RHR5_SACEU

47. aldehyde dehydrogenase (tryptophol, NAD) (No2)
   8.0515e-06 prot_A0A0L8RL32 + pmet_r_0186 → NAD + tryptophol  (cytoplasm)
   Genes: A0A0L8RL32_SACEU

48. aldehyde dehydrogenase (tryptophol, NAD) (No3)
   8.0515e-06 prot_A0A0L8RMS4 + pmet_r_0186 → NAD + tryptophol  (cytoplasm)
   Genes: A0A0L8RHR5_SACEU

49. aldehyde dehydrogenase (tryptophol, NAD) (No4)
   8.0515e-06 prot_A0A0L8RDA2 + pmet_r_0186 → NAD + tryptophol  (cytoplasm)
   Genes: A0A0L8RMS4_SACEU

50. phosphoenolpyruvate carboxykinase, EC 4.1.1.49
   ATP + oxaloacetate → ADP + CO2 + phosphoenolpyruvate  (cytoplasm)
   Genes: A0A0L8RG21_SACEU

51. enolase (reversible), EC 4.2.1.11
   H2O + phosphoenolpyruvate → 2-phospho-D-glyceric acid  (cytoplasm)
   Genes: A0A0L8RKR9_SACEU or A0A0L8RKR9_SACEU

52. enolase, EC 4.2.1.11
   2-phospho-D-glyceric acid → H2O + phosphoenolpyruvate  (cytoplasm)
   Genes: A0A0L8RKR9_SACEU or A0A0L8RKR9_SACEU

53. pyruvate kinase (arm)
   ADP + H+ + phosphoenolpyruvate → pmet_r_0962  (cytoplasm)
   Genes: A0A0L8RPI4_SACEU or A0A0L8RBL2_SACEU

54. pyruvate kinase (No1)
   pmet_r_0962 + 1.1973e-06 prot_A0A0L8RPI4 → ATP + pyruvate  (cytoplasm)
   Genes: A0A0L8RPI4_SACEU

55. pyruvate decarboxylase, EC 4.1.1.-, 4.1.1.1, 4.1.1.43, 4.1.1.74
   H+ + pyruvate → acetaldehyde + CO2  (cytoplasm)
   Genes: A0A0L8RLH3_SACEU or A0A0L8RJ93_SACEU or A0A0L8RJ93_SACEU or A0A0L8RJ93_SACEU

56. acetaldehyde condensation, EC 4.1.1.-, 4.1.1.1, 4.1.1.43, 4.1.1.74
   2 acetaldehyde → (R)-acetoin  (cytoplasm)
   Genes: A0A0L8RLH3_SACEU or A0A0L8RJ93_SACEU or A0A0L8RJ93_SACEU or A0A0L8RJ93_SACEU

57. pyruvate decarboxylase (acetoin-forming), EC 4.1.1.-, 4.1.1.1, 4.1.1.43, 4.1.1.74
   acetaldehyde + H+ + pyruvate → (R)-acetoin + CO2  (cytoplasm)
   Genes: A0A0L8RLH3_SACEU or A0A0L8RJ93_SACEU or A0A0L8RJ93_SACEU or A0A0L8RJ93_SACEU

58. alcohol dehydrogenase, (acetaldehyde to ethanol), EC 1.1.1.1
   acetaldehyde + H+ + NADH → ethanol + NAD  (cytoplasm)
   Genes: A0A0L8RHR5_SACEU or A0A0L8RHR5_SACEU or A0A0L8RMS4_SACEU or A0A0L8RDA2_SACEU

59. alcohol dehydrogenase (ethanol to acetaldehyde), EC 1.1.1.1
   ethanol + NAD → acetaldehyde + H+ + NADH  (cytoplasm)
   Genes: A0A0L8RHR5_SACEU or A0A0L8RHR5_SACEU or A0A0L8RMS4_SACEU or A0A0L8RDA2_SACEU

60. acetaldehyde dehydrogenase, EC 1.2.1.3
   acetaldehyde + H2O + NAD → acetate + H+ + NADH  (cytoplasm)
   Genes: A0A0L8RDI5_SACEU or A0A0L8R9Z8_SACEU or A0A0L8RBL6_SACEU or A0A0L8RDC9_SACEU or A0A0L8RKK9_SACEU

61. pyruvate kinase (No2)
   pmet_r_0962 + 1.1973e-06 prot_A0A0L8RBL2 → ATP + pyruvate  (cytoplasm)
   Genes: A0A0L8RBL2_SACEU

62. phosphoglycerate mutase (reversible) (arm)
   2-phospho-D-glyceric acid → pmet_r_0893_REV  (cytoplasm)
   Genes: A0A0L8RBJ9_SACEU or A0A0L8RFH9_SACEU

63. phosphoglycerate mutase (reversible) (No1)
   5.2411e-07 prot_A0A0L8RBJ9 + pmet_r_0893_REV → 3-phosphonato-D-glycerate(3-)  (cytoplasm)
   Genes: A0A0L8RBJ9_SACEU

64. phosphoglycerate mutase (arm)
   3-phosphonato-D-glycerate(3-) → pmet_r_0893  (cytoplasm)
   Genes: A0A0L8RBJ9_SACEU or A0A0L8RFH9_SACEU

65. phosphoglycerate mutase (No1)
   pmet_r_0893 + 5.2411e-07 prot_A0A0L8RBJ9 → 2-phospho-D-glyceric acid  (cytoplasm)
   Genes: A0A0L8RBJ9_SACEU

66. phosphoglycerate mutase (No2)
   5.2411e-07 prot_A0A0L8RFH9 + pmet_r_0893 → 2-phospho-D-glyceric acid  (cytoplasm)
   Genes: A0A0L8RFH9_SACEU

67. phosphoglycerate kinase (reversible) (No1)
   3-phosphonato-D-glycerate(3-) + ATP + 7.8468e-07 prot_A0A0L8RNG0 → 1,3-bisphospho-D-glycerate + ADP  (cytoplasm)
   Genes: A0A0L8RNG0_SACEU

68. diphosphoglyceromutase (No1)
   1,3-bisphospho-D-glycerate + 5.2411e-07 prot_A0A0L8RFH9 → 2,3-bisphospho-D-glyceric acid + H+  (cytoplasm)
   Genes: A0A0L8RFH9_SACEU

69. diphosphoglyceromutase (reversible) (No1)
   2,3-bisphospho-D-glyceric acid + H+ + 5.2411e-07 prot_A0A0L8RFH9 → 1,3-bisphospho-D-glycerate  (cytoplasm)
   Genes: A0A0L8RFH9_SACEU

70. phosphoglycerate kinase (No1)
   1,3-bisphospho-D-glycerate + ADP + 2.8842e-07 prot_A0A0L8RNG0 → 3-phosphonato-D-glycerate(3-) + ATP  (cytoplasm)
   Genes: A0A0L8RNG0_SACEU

71. glyceraldehyde-3-phosphate dehydrogenase (reversible) (No1)
   1,3-bisphospho-D-glycerate + H+ + NADH + 3.7742e-06 prot_A0A0L8RJP2 → glyceraldehyde 3-phosphate + NAD + phosphate  (cytoplasm)
   Genes: A0A0L8RJP2_SACEU

72. glyceraldehyde-3-phosphate dehydrogenase (No1)
   glyceraldehyde 3-phosphate + NAD + phosphate + 9.5785e-06 prot_A0A0L8RJP2 → 1,3-bisphospho-D-glycerate + H+ + NADH  (cytoplasm)
   Genes: A0A0L8RJP2_SACEU

73. fructose-bisphosphate aldolase (reversible) (No1)
   dihydroxyacetone phosphate + glyceraldehyde 3-phosphate + 0.13889 prot_A0A0L8RGD7 → D-fructose 1,6-bisphosphate  (cytoplasm)
   Genes: A0A0L8RGD7_SACEU

74. fructose-bisphosphatase, EC 3.1.3.11
   D-fructose 1,6-bisphosphate + H2O → D-fructose 6-phosphate + phosphate  (cytoplasm)
   Genes: A0A0L8RF33_SACEU

75. phosphofructokinase (arm)
   ATP + D-fructose 6-phosphate → pmet_r_0886  (cytoplasm)
   Genes: A0A0L8RDL9_SACEU or A0A0L8RK73_SACEU

76. phosphofructokinase (No1)
   pmet_r_0886 + 7.7809e-07 prot_A0A0L8RDL9 → ADP + D-fructose 1,6-bisphosphate + H+  (cytoplasm)
   Genes: A0A0L8RDL9_SACEU

77. fructose-bisphosphate aldolase (No1)
   D-fructose 1,6-bisphosphate + 4.3066e-06 prot_A0A0L8RGD7 → dihydroxyacetone phosphate + glyceraldehyde 3-phosphate  (cytoplasm)
   Genes: A0A0L8RGD7_SACEU

78. triose-phosphate isomerase (No1)
   dihydroxyacetone phosphate + 5.5556e-07 prot_A0A0L8RMW5 → glyceraldehyde 3-phosphate  (cytoplasm)
   Genes: A0A0L8RMW5_SACEU

79. triose-phosphate isomerase (reversible) (No1)
   glyceraldehyde 3-phosphate + 1.6633e-08 prot_A0A0L8RMW5 → dihydroxyacetone phosphate  (cytoplasm)
   Genes: A0A0L8RMW5_SACEU

80. D-fructose 1-phosphate D-glyceraldehyde-3-phosphate-lyase (reversible) (No1)
   D-glyceraldehyde + dihydroxyacetone phosphate + 0.13889 prot_A0A0L8RGD7 → D-fructose 1-phosphate  (cytoplasm)
   Genes: A0A0L8RGD7_SACEU

81. D-fructose 1-phosphate D-glyceraldehyde-3-phosphate-lyase (No1)
   D-fructose 1-phosphate + 4.5687e-05 prot_A0A0L8RGD7 → D-glyceraldehyde + dihydroxyacetone phosphate  (cytoplasm)
   Genes: A0A0L8RGD7_SACEU

82. sedoheptulose 1,7-bisphosphate D-glyceraldehyde-3-phosphate-lyase (reversible) (No1)
   D-erythrose 4-phosphate + dihydroxyacetone phosphate + 0.13889 prot_A0A0L8RGD7 → sedoheptulose 1,7-bisphosphate  (cytoplasm)
   Genes: A0A0L8RGD7_SACEU

83. sedoheptulose bisphosphatase, EC 3.1.3.37
   sedoheptulose 1,7-bisphosphate → phosphate + sedoheptulose 7-phosphate  (cytoplasm)
   Genes: A0A0L8RG52_SACEU

84. phosphofructokinase (s7p) (arm)
   ATP + sedoheptulose 7-phosphate → pmet_r_0887  (cytoplasm)
   Genes: A0A0L8RDL9_SACEU or A0A0L8RK73_SACEU

85. phosphofructokinase (s7p) (No1)
   7.7809e-07 prot_A0A0L8RDL9 + pmet_r_0887 → ADP + H+ + sedoheptulose 1,7-bisphosphate  (cytoplasm)
   Genes: A0A0L8RDL9_SACEU

86. sedoheptulose 1,7-bisphosphate D-glyceraldehyde-3-phosphate-lyase (No1)
   sedoheptulose 1,7-bisphosphate + 0.092593 prot_A0A0L8RGD7 → D-erythrose 4-phosphate + dihydroxyacetone phosphate  (cytoplasm)
   Genes: A0A0L8RGD7_SACEU

87. phosphofructokinase (s7p) (No2)
   7.7809e-07 prot_A0A0L8RK73 + pmet_r_0887 → ADP + H+ + sedoheptulose 1,7-bisphosphate  (cytoplasm)
   Genes: A0A0L8RK73_SACEU

88. phosphofructokinase (No2)
   pmet_r_0886 + 7.7809e-07 prot_A0A0L8RK73 → ADP + D-fructose 1,6-bisphosphate + H+  (cytoplasm)
   Genes: A0A0L8RK73_SACEU

89. glucose-6-phosphate isomerase (reversible) (No1)
   D-fructose 6-phosphate + 4.2735e-07 prot_A0A0L8RM19 → D-glucose 6-phosphate  (cytoplasm)
   Genes: A0A0L8RM19_SACEU

90. phosphoglucomutase, EC 5.4.2.2
   D-glucose 6-phosphate → D-glucose 1-phosphate  (cytoplasm)
   Genes: A0A0L8RFI3_SACEU or A0A0L8RDC4_SACEU

91. phosphoglucomutase (reversible), EC 5.4.2.2
   D-glucose 1-phosphate → D-glucose 6-phosphate  (cytoplasm)
   Genes: A0A0L8RFI3_SACEU or A0A0L8RDC4_SACEU

92. glucose-6-phosphate isomerase (No1)
   D-glucose 6-phosphate + 2.7778e-07 prot_A0A0L8RM19 → D-fructose 6-phosphate  (cytoplasm)
   Genes: A0A0L8RM19_SACEU

93. phosphoglycerate mutase (reversible) (No2)
   5.2411e-07 prot_A0A0L8RFH9 + pmet_r_0893_REV → 3-phosphonato-D-glycerate(3-)  (cytoplasm)
   Genes: A0A0L8RFH9_SACEU

94. acetyl-CoA synthetase nuclear (arm)
   acetate + ATP + CoA → pmet_r_0114  (nucleus)
   Genes: A0A0L8RQA0_SACEU or A0A0L8RF76_SACEU

95. acetyl-CoA synthetase nuclear (No1)
   4.1708e-06 prot_A0A0L8RQA0 [cytoplasm] + pmet_r_0114 [nucleus] → acetyl-CoA [nucleus] + AMP [nucleus] + diphosphate [nucleus]
   Genes: A0A0L8RQA0_SACEU

96. acetyl-CoA synthetase nuclear (No2)
   4.1708e-06 prot_A0A0L8RF76 [cytoplasm] + pmet_r_0114 [nucleus] → acetyl-CoA [nucleus] + AMP [nucleus] + diphosphate [nucleus]
   Genes: A0A0L8RF76_SACEU

97. aldehyde dehydrogenase (2-phenylethanol, NAD) (arm)
   H+ + NADH + phenylacetaldehyde → pmet_r_0169  (cytoplasm)
   Genes: A0A0L8RHR5_SACEU or A0A0L8RL32_SACEU or A0A0L8RHR5_SACEU or A0A0L8RMS4_SACEU or A0A0L8RDA2_SACEU

98. aldehyde dehydrogenase (2-phenylethanol, NAD) (No1)
   8.0515e-06 prot_A0A0L8RHR5 + pmet_r_0169 → 2-phenylethanol + NAD  (cytoplasm)
   Genes: A0A0L8RHR5_SACEU

99. aldehyde dehydrogenase (2-phenylethanol, NAD) (No2)
   8.0515e-06 prot_A0A0L8RL32 + pmet_r_0169 → 2-phenylethanol + NAD  (cytoplasm)
   Genes: A0A0L8RL32_SACEU

100. aldehyde dehydrogenase (2-phenylethanol, NAD) (No3)
   8.0515e-06 prot_A0A0L8RMS4 + pmet_r_0169 → 2-phenylethanol + NAD  (cytoplasm)
   Genes: A0A0L8RHR5_SACEU

101. aldehyde dehydrogenase (2-phenylethanol, NAD) (No4)
   8.0515e-06 prot_A0A0L8RDA2 + pmet_r_0169 → 2-phenylethanol + NAD  (cytoplasm)
   Genes: A0A0L8RMS4_SACEU

102. formaldehyde dehydrogenase (No1)
   formaldehyde + glutathione + NAD + 3.1458e-06 prot_A0A0L8RL32 → H+ + NADH + S-formylglutathione  (cytoplasm)
   Genes: A0A0L8RL32_SACEU

103. glycine cleavage system (No1)
   L-glycine [mitochondrion] + NAD [mitochondrion] + THF [mitochondrion] + 3.0899e-07 prot_A0A0L8RDK2 [cytoplasm] + 3.0899e-07 prot_A0A0L8RKX5 [cytoplasm] + 3.0899e-07 prot_A0A0L8RNY4 [cytoplasm] + 3.0899e-07 prot_A0A0L8RPE1 [cytoplasm] → 5,10-methylenetetrahydrofolate [mitochondrion] + ammonium [mitochondrion] + CO2 [mitochondrion] + NADH [mitochondrion]
   Genes: A0A0L8RPE1_SACEU and A0A0L8RNY4_SACEU and A0A0L8RKX5_SACEU and A0A0L8RDK2_SACEU

104. hexokinase (D-fructose:ATP) (arm)
   ATP + D-fructose → pmet_r_0533  (cytoplasm)
   Genes: A0A0L8RIF7_SACEU or A0A0L8RF89_SACEU or A0A0L8RL34_SACEU

105. hexokinase (D-fructose:ATP) (No1)
   pmet_r_0533 + 4.9781e-06 prot_A0A0L8RIF7 → ADP + D-fructose 6-phosphate + H+  (cytoplasm)
   Genes: A0A0L8RIF7_SACEU

106. hexokinase (D-fructose:ATP) (No2)
   pmet_r_0533 + 4.9781e-06 prot_A0A0L8RF89 → ADP + D-fructose 6-phosphate + H+  (cytoplasm)
   Genes: A0A0L8RF89_SACEU

107. hexokinase (D-fructose:ATP) (No3)
   pmet_r_0533 + 4.9781e-06 prot_A0A0L8RL34 → ADP + D-fructose 6-phosphate + H+  (cytoplasm)
   Genes: A0A0L8RL34_SACEU

108. hexokinase (D-glucose:ATP) (arm)
   ATP + D-glucose → pmet_r_0534  (cytoplasm)
   Genes: A0A0L8RIF7_SACEU or A0A0L8RMG9_SACEU or A0A0L8RPT1_SACEU or A0A0L8RF89_SACEU or A0A0L8RL34_SACEU

109. hexokinase (D-glucose:ATP) (No1)
   4.9781e-06 prot_A0A0L8RIF7 + pmet_r_0534 → ADP + D-glucose 6-phosphate + H+  (cytoplasm)
   Genes: A0A0L8RIF7_SACEU

110. hexokinase (D-glucose:ATP) (No2)
   pmet_r_0534 + 4.9781e-06 prot_A0A0L8RMG9 → ADP + D-glucose 6-phosphate + H+  (cytoplasm)
   Genes: A0A0L8RMG9_SACEU

111. hexokinase (D-glucose:ATP) (No3)
   pmet_r_0534 + 4.9781e-06 prot_A0A0L8RPT1 → ADP + D-glucose 6-phosphate + H+  (cytoplasm)
   Genes: A0A0L8RPT1_SACEU

112. hexokinase (D-glucose:ATP) (No4)
   4.9781e-06 prot_A0A0L8RF89 + pmet_r_0534 → ADP + D-glucose 6-phosphate + H+  (cytoplasm)
   Genes: A0A0L8RF89_SACEU

113. hexokinase (D-glucose:ATP) (No5)
   4.9781e-06 prot_A0A0L8RL34 + pmet_r_0534 → ADP + D-glucose 6-phosphate + H+  (cytoplasm)
   Genes: A0A0L8RL34_SACEU

114. hexokinase (D-mannose:ATP) (arm)
   ATP + D-mannose → pmet_r_0535  (cytoplasm)
   Genes: A0A0L8RIF7_SACEU or A0A0L8RF89_SACEU or A0A0L8RL34_SACEU

115. hexokinase (D-mannose:ATP) (No1)
   4.9781e-06 prot_A0A0L8RIF7 + pmet_r_0535 → ADP + D-mannose 6-phosphate + H+  (cytoplasm)
   Genes: A0A0L8RIF7_SACEU

116. hexokinase (D-mannose:ATP) (No2)
   4.9781e-06 prot_A0A0L8RF89 + pmet_r_0535 → ADP + D-mannose 6-phosphate + H+  (cytoplasm)
   Genes: A0A0L8RF89_SACEU

117. hexokinase (D-mannose:ATP) (No3)
   4.9781e-06 prot_A0A0L8RL34 + pmet_r_0535 → ADP + D-mannose 6-phosphate + H+  (cytoplasm)
   Genes: A0A0L8RL34_SACEU

118. pyruvate dehydrogenase (No1)
   CoA [mitochondrion] + NAD [mitochondrion] + pyruvate [mitochondrion] + 3.9739e-06 prot_A0A0L8RKX5 [cytoplasm] + 3.9739e-06 prot_A0A0L8RD00 [cytoplasm] + 3.9739e-06 prot_A0A0L8RMJ2 [cytoplasm] + 3.9739e-06 prot_A0A0L8RNA7 [cytoplasm] → acetyl-CoA [mitochondrion] + CO2 [mitochondrion] + NADH [mitochondrion]
   Genes: A0A0L8RMJ2_SACEU and A0A0L8RNA7_SACEU and A0A0L8RKX5_SACEU and A0A0L8RD00_SACEU

119. tetrahydrofolate aminomethyltransferase (No1)
   5,10-methenyl-THF [mitochondrion] + H2O [mitochondrion] + 3.0899e-07 prot_A0A0L8RDK2 [cytoplasm] + 3.0899e-07 prot_A0A0L8RKX5 [cytoplasm] + 3.0899e-07 prot_A0A0L8RNY4 [cytoplasm] + 3.0899e-07 prot_A0A0L8RPE1 [cytoplasm] → 5-formyltetrahydrofolic acid [mitochondrion] + H+ [mitochondrion]
   Genes: A0A0L8RPE1_SACEU and A0A0L8RNY4_SACEU and A0A0L8RKX5_SACEU and A0A0L8RDK2_SACEU

120. phosphopentomutase, EC 5.4.2.2, 5.4.2.7
   alpha-D-ribose 1-phosphate(2-) → ribose-5-phosphate  (cytoplasm)
   Genes: A0A0L8RFI3_SACEU or A0A0L8RDC4_SACEU or A0A0L8RDY8_SACEU

121. phosphopentomutase (reversible), EC 5.4.2.2, 5.4.2.7
   ribose-5-phosphate → alpha-D-ribose 1-phosphate(2-)  (cytoplasm)
   Genes: A0A0L8RFI3_SACEU or A0A0L8RDC4_SACEU or A0A0L8RDY8_SACEU

122. UDPglucose 4-epimerase, EC 5.1.3.2, 5.1.3.3
   UDP-D-glucose → UDP-D-galactose  (cytoplasm)
   Genes: A0A0L8RMS9_SACEU

123. UDPglucose 4-epimerase (reversible), EC 5.1.3.2, 5.1.3.3
   UDP-D-galactose → UDP-D-glucose  (cytoplasm)
   Genes: A0A0L8RMS9_SACEU

124. glycine-cleavage complex (lipoamide) (No1)
   H+ [mitochondrion] + L-glycine [mitochondrion] + lipoamide [mitochondrion] + 4.2801e-07 prot_A0A0L8RDK2 [cytoplasm] + 4.2801e-07 prot_A0A0L8RKX5 [cytoplasm] + 4.2801e-07 prot_A0A0L8RNY4 [cytoplasm] + 4.2801e-07 prot_A0A0L8RPE1 [cytoplasm] → CO2 [mitochondrion] + S(8)-aminomethyldihydrolipoamide [mitochondrion]
   Genes: A0A0L8RPE1_SACEU and A0A0L8RNY4_SACEU and A0A0L8RKX5_SACEU and A0A0L8RDK2_SACEU

125. glycine-cleavage system (lipoamide) (No1)
   S(8)-aminomethyldihydrolipoamide [mitochondrion] + THF [mitochondrion] + 3.0899e-07 prot_A0A0L8RDK2 [cytoplasm] + 3.0899e-07 prot_A0A0L8RKX5 [cytoplasm] + 3.0899e-07 prot_A0A0L8RNY4 [cytoplasm] + 3.0899e-07 prot_A0A0L8RPE1 [cytoplasm] → 5,10-methylenetetrahydrofolate [mitochondrion] + ammonium [mitochondrion] + dihydrolipoamide [mitochondrion]
   Genes: A0A0L8RPE1_SACEU and A0A0L8RNY4_SACEU and A0A0L8RKX5_SACEU and A0A0L8RDK2_SACEU

126. glycine-cleavage complex (lipoamide) (arm)
   dihydrolipoamide + NAD → pmet_r_0505  (mitochondrion)
   Genes: (A0A0L8RPE1_SACEU and A0A0L8RNY4_SACEU and A0A0L8RKX5_SACEU and A0A0L8RDK2_SACEU) or (A0A0L8RN57_SACEU and A0A0L8RKX5_SACEU and A0A0L8RH29_SACEU)

127. glycine-cleavage complex (lipoamide) (No1)
   3.0899e-07 prot_A0A0L8RDK2 [cytoplasm] + 3.0899e-07 prot_A0A0L8RKX5 [cytoplasm] + 3.0899e-07 prot_A0A0L8RNY4 [cytoplasm] + 3.0899e-07 prot_A0A0L8RPE1 [cytoplasm] + pmet_r_0505 [mitochondrion] → H+ [mitochondrion] + lipoamide [mitochondrion] + NADH [mitochondrion]
   Genes: A0A0L8RPE1_SACEU and A0A0L8RNY4_SACEU and A0A0L8RKX5_SACEU and A0A0L8RDK2_SACEU

128. oxoglutarate dehydrogenase (lipoamide) (No1)
   2-oxoglutarate [mitochondrion] + H+ [mitochondrion] + lipoamide [mitochondrion] + 4.2801e-07 prot_A0A0L8RKX5 [cytoplasm] + 4.2801e-07 prot_A0A0L8RH29 [cytoplasm] + 4.2801e-07 prot_A0A0L8RN57 [cytoplasm] → CO2 [mitochondrion] + S(8)-succinyldihydrolipoamide [mitochondrion]
   Genes: A0A0L8RN57_SACEU and A0A0L8RKX5_SACEU and A0A0L8RH29_SACEU

129. oxoglutarate dehydrogenase (dihydrolipoamide S-succinyltransferase) (No1)
   CoA [mitochondrion] + S(8)-succinyldihydrolipoamide [mitochondrion] + 3.0899e-07 prot_A0A0L8RKX5 [cytoplasm] + 3.0899e-07 prot_A0A0L8RH29 [cytoplasm] + 3.0899e-07 prot_A0A0L8RN57 [cytoplasm] → dihydrolipoamide [mitochondrion] + succinyl-CoA [mitochondrion]
   Genes: A0A0L8RN57_SACEU and A0A0L8RKX5_SACEU and A0A0L8RH29_SACEU

130. glycine-cleavage complex (lipoamide) (No2)
   3.0899e-07 prot_A0A0L8RKX5 [cytoplasm] + pmet_r_0505 [mitochondrion] + 3.0899e-07 prot_A0A0L8RH29 [cytoplasm] + 3.0899e-07 prot_A0A0L8RN57 [cytoplasm] → H+ [mitochondrion] + lipoamide [mitochondrion] + NADH [mitochondrion]
   Genes: A0A0L8RN57_SACEU and A0A0L8RKX5_SACEU and A0A0L8RH29_SACEU

131. glycine-cleavage complex (lipoylprotein) (No1)
   H+ [mitochondrion] + L-glycine [mitochondrion] + lipoylprotein [mitochondrion] + 3.0899e-07 prot_A0A0L8RDK2 [cytoplasm] + 3.0899e-07 prot_A0A0L8RKX5 [cytoplasm] + 3.0899e-07 prot_A0A0L8RNY4 [cytoplasm] + 3.0899e-07 prot_A0A0L8RPE1 [cytoplasm] → CO2 [mitochondrion] + S(8)-aminomethyldihydrolipoylprotein [mitochondrion]
   Genes: A0A0L8RPE1_SACEU and A0A0L8RNY4_SACEU and A0A0L8RKX5_SACEU and A0A0L8RDK2_SACEU

132. glycine-cleavage complex (lipoylprotein) (No1)
   S(8)-aminomethyldihydrolipoylprotein [mitochondrion] + THF [mitochondrion] + 3.0899e-07 prot_A0A0L8RDK2 [cytoplasm] + 3.0899e-07 prot_A0A0L8RKX5 [cytoplasm] + 3.0899e-07 prot_A0A0L8RNY4 [cytoplasm] + 3.0899e-07 prot_A0A0L8RPE1 [cytoplasm] → 5,10-methylenetetrahydrofolate [mitochondrion] + ammonium [mitochondrion] + dihydrolipoylprotein [mitochondrion]
   Genes: A0A0L8RPE1_SACEU and A0A0L8RNY4_SACEU and A0A0L8RKX5_SACEU and A0A0L8RDK2_SACEU

133. glycine-cleavage complex (lipoylprotein) (No1)
   dihydrolipoylprotein [mitochondrion] + NAD [mitochondrion] + 3.0899e-07 prot_A0A0L8RDK2 [cytoplasm] + 3.0899e-07 prot_A0A0L8RKX5 [cytoplasm] + 3.0899e-07 prot_A0A0L8RNY4 [cytoplasm] + 3.0899e-07 prot_A0A0L8RPE1 [cytoplasm] → H+ [mitochondrion] + lipoylprotein [mitochondrion] + NADH [mitochondrion]
   Genes: A0A0L8RPE1_SACEU and A0A0L8RNY4_SACEU and A0A0L8RKX5_SACEU and A0A0L8RDK2_SACEU